EMBL GEMs Photobacterium aquae CGMCC 1 12159: Transport, Inner Membrane (part 2 of 2)
Organism: Photobacterium aquae CGMCC 1 12159
197 reactions and 119 genes.
The model file names no subsystems; reactions are grouped by the subsystem or pathway that their identifiers have in BiGG, VMH, KEGG or MetaCyc, so a group may be only a fragment of its pathway.

107. Maltopentaose transport via ABC system (periplasm)
   ATP [cytosol] + H2O [cytosol] + Maltopentaose [periplasm] => ADP [cytosol] + H+ [cytosol] + Maltopentaose [cytosol] + Phosphate [cytosol]
   Genes: WP_047878217.1 and WP_047878218.1 and WP_047878219.1 and WP_047878220.1

108. Maltotriose transport via ABC system (periplasm), EC 3.6.3
   ATP [cytosol] + H2O [cytosol] + Maltotriose [periplasm] => ADP [cytosol] + H+ [cytosol] + Maltotriose [cytosol] + Phosphate [cytosol]
   Genes: WP_047878217.1 and WP_047878218.1 and WP_047878219.1 and WP_047878220.1

109. Maltotetraose transport via ABC system (periplasm), EC 3.6.3
   ATP [cytosol] + H2O [cytosol] + Maltotetraose [periplasm] => ADP [cytosol] + H+ [cytosol] + Maltotetraose [cytosol] + Phosphate [cytosol]
   Genes: WP_047878217.1 and WP_047878218.1 and WP_047878219.1 and WP_047878220.1

110. Mannose-6-phosphate transport via phosphate antiport (periplasm)
   2 Phosphate [cytosol] + D-Mannose 6-phosphate [periplasm] => D-Mannose 6-phosphate [cytosol] + 2 Phosphate [periplasm]
   Genes: WP_047879484.1

111. 2-O-alpha-mannosyl-D-glycerate transport via PEP:Pyr PTS (periplasm)
   Phosphoenolpyruvate [cytosol] + 2(alpha-D-Mannosyl)-D-glycerate [periplasm] => 2(alpha-D-Mannosyl-6-phosphate)-D-glycerate [cytosol] + Pyruvate [cytosol]
   Genes: WP_047878770.1 and WP_047878771.1 and WP_047880299.1

112. Methanol reversible transport via diffusion (periplasm)
   Methanol [periplasm] <=> Methanol [cytosol]
   Genes: none (spontaneous)

113. L-methionine transport via ABC system (periplasm)
   ATP [cytosol] + H2O [cytosol] + L-Methionine [periplasm] => ADP [cytosol] + H+ [cytosol] + L-Methionine [cytosol] + Phosphate [cytosol]
   Genes: (WP_047877567.1 and WP_047877568.1) or (WP_047877566.1 and WP_047877567.1 and WP_047877568.1) or (WP_047877907.1 and WP_047877908.1 and WP_047877909.1 and WP_047878142.1)

114. Manganese (Mn+2) transport in via proton symport (periplasm)
   H+ [periplasm] + Mn2+ [periplasm] => H+ [cytosol] + Mn2+ [cytosol]
   Genes: WP_084722139.1

115. Nitrogen exchange, diffusion (periplasm)
   Nitrogen [periplasm] <=> Nitrogen [cytosol]

116. Nicotinic acid uptake (periplasm)
   Nicotinate [periplasm] => Nicotinate [cytosol]

117. Nickel transport out via antiport (periplasm)
   Nickel [cytosol] + H+ [periplasm] + Potassium [periplasm] => H+ [cytosol] + Potassium [cytosol] + Nickel [periplasm]
   Genes: WP_047879539.1 and WP_047879859.1 and WP_047879860.1 and WP_047880402.1

118. NMN transport via NMN glycohydrolase (periplasm), EC 3.2.2.14
   H2O [cytosol] + NMN [periplasm] => H+ [cytosol] + Nicotinamide [cytosol] + Alpha-D-Ribose 5-phosphate [cytosol]

119. Phosphatidate transport via ABC system (n-C12:0, periplasm)
   ATP [cytosol] + H2O [cytosol] + 1,2-didodecanoyl-sn-glycerol 3-phosphate [cytosol] => ADP [cytosol] + H+ [cytosol] + Phosphate [cytosol] + 1,2-didodecanoyl-sn-glycerol 3-phosphate [periplasm]
   Genes: WP_047877405.1 or WP_047879456.1

120. Phosphatidate transport via ABC system (n-C14:0, periplasm)
   ATP [cytosol] + H2O [cytosol] + 1,2-ditetradecanoyl-sn-glycerol 3-phosphate [cytosol] => ADP [cytosol] + H+ [cytosol] + Phosphate [cytosol] + 1,2-ditetradecanoyl-sn-glycerol 3-phosphate [periplasm]
   Genes: WP_047877405.1 or WP_047879456.1

121. Phosphatidate transport via ABC system (n-C14:1, periplasm)
   ATP [cytosol] + H2O [cytosol] + 1,2-ditetradec-7-enoyl-sn-glycerol 3-phosphate [cytosol] => ADP [cytosol] + H+ [cytosol] + Phosphate [cytosol] + 1,2-ditetradec-7-enoyl-sn-glycerol 3-phosphate [periplasm]
   Genes: WP_047877405.1 or WP_047879456.1

122. Phosphatidate transport via ABC system (n-C16:0, periplasm)
   ATP [cytosol] + H2O [cytosol] + 1,2-dihexadecanoyl-sn-glycerol 3-phosphate [cytosol] => ADP [cytosol] + H+ [cytosol] + Phosphate [cytosol] + 1,2-dihexadecanoyl-sn-glycerol 3-phosphate [periplasm]
   Genes: WP_047877405.1 or WP_047879456.1

123. Phosphatidate transport via ABC system (n-C16:1, periplasm)
   ATP [cytosol] + H2O [cytosol] + 1,2-dihexadec-9-enoyl-sn-glycerol 3-phosphate [cytosol] => ADP [cytosol] + H+ [cytosol] + Phosphate [cytosol] + 1,2-dihexadec-9-enoyl-sn-glycerol 3-phosphate [periplasm]
   Genes: WP_047877405.1 or WP_047879456.1

124. Phosphatidate transport via ABC system (n-C18:0, periplasm)
   ATP [cytosol] + H2O [cytosol] + 1,2-dioctadecanoyl-sn-glycerol 3-phosphate [cytosol] => ADP [cytosol] + H+ [cytosol] + Phosphate [cytosol] + 1,2-dioctadecanoyl-sn-glycerol 3-phosphate [periplasm]
   Genes: WP_047877405.1 or WP_047879456.1

125. Phosphatidate transport via ABC system (n-C18:1, periplasm)
   ATP [cytosol] + H2O [cytosol] + 1,2-dioctadec-11-enoyl-sn-glycerol 3-phosphate [cytosol] => ADP [cytosol] + H+ [cytosol] + Phosphate [cytosol] + 1,2-dioctadec-11-enoyl-sn-glycerol 3-phosphate [periplasm]
   Genes: WP_047877405.1 or WP_047879456.1

126. Phosphatidylethanolamine transport via ABC system (n-C12:0, periplasm)
   ATP [cytosol] + H2O [cytosol] + Phosphatidylethanolamine (didodecanoyl, n-C12:0) [cytosol] => ADP [cytosol] + H+ [cytosol] + Phosphate [cytosol] + Phosphatidylethanolamine (didodecanoyl, n-C12:0) [periplasm]
   Genes: WP_047877405.1 or WP_047879456.1

127. Phosphatidylethanolamine transport via ABC system (n-C14:0, periplasm)
   ATP [cytosol] + H2O [cytosol] + Phosphatidylethanolamine (ditetradecanoyl, n-C14:0) [cytosol] => ADP [cytosol] + H+ [cytosol] + Phosphate [cytosol] + Phosphatidylethanolamine (ditetradecanoyl, n-C14:0) [periplasm]
   Genes: WP_047877405.1 or WP_047879456.1

128. Phosphatidylethanolamine transport via ABC system (n-C14:1, periplasm)
   ATP [cytosol] + H2O [cytosol] + Phosphatidylethanolamine (ditetradec-7-enoyl, n-C14:1) [cytosol] => ADP [cytosol] + H+ [cytosol] + Phosphate [cytosol] + Phosphatidylethanolamine (ditetradec-7-enoyl, n-C14:1) [periplasm]
   Genes: WP_047877405.1 or WP_047879456.1

129. Phosphatidylethanolamine transport via ABC system (n-C16:0, periplasm)
   ATP [cytosol] + H2O [cytosol] + Phosphatidylethanolamine (dihexadecanoyl, n-C16:0) [cytosol] => ADP [cytosol] + H+ [cytosol] + Phosphate [cytosol] + Phosphatidylethanolamine (dihexadecanoyl, n-C16:0) [periplasm]
   Genes: WP_047877405.1 or WP_047879456.1

130. Phosphatidylethanolamine transport via ABC system (n-C16:1, periplasm)
   ATP [cytosol] + H2O [cytosol] + Phosphatidylethanolamine (dihexadec-9enoyl, n-C16:1) [cytosol] => ADP [cytosol] + H+ [cytosol] + Phosphate [cytosol] + Phosphatidylethanolamine (dihexadec-9enoyl, n-C16:1) [periplasm]
   Genes: WP_047877405.1 or WP_047879456.1

131. Phosphatidylethanolamine transport via ABC system (n-C18:0, periplasm)
   ATP [cytosol] + H2O [cytosol] + Phosphatidylethanolamine (dioctadecanoyl, n-C18:0) [cytosol] => ADP [cytosol] + H+ [cytosol] + Phosphate [cytosol] + Phosphatidylethanolamine (dioctadecanoyl, n-C18:0) [periplasm]
   Genes: WP_047877405.1 or WP_047879456.1

132. Phosphatidylethanolamine transport via ABC system (n-C18:1, periplasm)
   ATP [cytosol] + H2O [cytosol] + Phosphatidylethanolamine (dioctadec-11-enoyl, n-C18:1) [cytosol] => ADP [cytosol] + H+ [cytosol] + Phosphate [cytosol] + Phosphatidylethanolamine (dioctadec-11-enoyl, n-C18:1) [periplasm]
   Genes: WP_047877405.1 or WP_047879456.1

133. Phosphatidylglycerol transport via ABC system (n-C12:0, periplasm)
   ATP [cytosol] + H2O [cytosol] + Phosphatidylglycerol (didodecanoyl, n-C12:0) [cytosol] => ADP [cytosol] + H+ [cytosol] + Phosphate [cytosol] + Phosphatidylglycerol (didodecanoyl, n-C12:0) [periplasm]
   Genes: WP_047877405.1 or WP_047879456.1

134. Phosphatidylglycerol transport via ABC system (n-C14:0, periplasm)
   ATP [cytosol] + H2O [cytosol] + Phosphatidylglycerol (ditetradecanoyl, n-C14:0) [cytosol] => ADP [cytosol] + H+ [cytosol] + Phosphate [cytosol] + Phosphatidylglycerol (ditetradecanoyl, n-C14:0) [periplasm]
   Genes: WP_047877405.1 or WP_047879456.1

135. Phosphatidylglycerol transport via ABC system (n-C14:1, periplasm)
   ATP [cytosol] + H2O [cytosol] + Phosphatidylglycerol (ditetradec-7-enoyl, n-C14:1) [cytosol] => ADP [cytosol] + H+ [cytosol] + Phosphate [cytosol] + Phosphatidylglycerol (ditetradec-7-enoyl, n-C14:1) [periplasm]
   Genes: WP_047877405.1 or WP_047879456.1

136. Phosphatidylglycerol transport via ABC system (n-C16:0, periplasm)
   ATP [cytosol] + H2O [cytosol] + Phosphatidylglycerol (dihexadecanoyl, n-C16:0) [cytosol] => ADP [cytosol] + H+ [cytosol] + Phosphate [cytosol] + Phosphatidylglycerol (dihexadecanoyl, n-C16:0) [periplasm]
   Genes: WP_047877405.1 or WP_047879456.1

137. Phosphatidylglycerol transport via ABC system (n-C16:1, periplasm)
   ATP [cytosol] + H2O [cytosol] + Phosphatidylglycerol (dihexadec-9-enoyl, n-C16:1) [cytosol] => ADP [cytosol] + H+ [cytosol] + Phosphate [cytosol] + Phosphatidylglycerol (dihexadec-9-enoyl, n-C16:1) [periplasm]
   Genes: WP_047877405.1 or WP_047879456.1

138. Phosphatidylglycerol transport via ABC system (n-C18:0, periplasm)
   ATP [cytosol] + H2O [cytosol] + Phosphatidylglycerol (dioctadecanoyl, n-C18:0) [cytosol] => ADP [cytosol] + H+ [cytosol] + Phosphate [cytosol] + Phosphatidylglycerol (dioctadecanoyl, n-C18:0) [periplasm]
   Genes: WP_047877405.1 or WP_047879456.1

139. Phosphatidylglycerol transport via ABC system (n-C18:1, periplasm)
   ATP [cytosol] + H2O [cytosol] + Phosphatidylglycerol (dioctadec-11-enoyl, n-C18:1) [cytosol] => ADP [cytosol] + H+ [cytosol] + Phosphate [cytosol] + Phosphatidylglycerol (dioctadec-11-enoyl, n-C18:1) [periplasm]
   Genes: WP_047877405.1 or WP_047879456.1

140. Phosphatidylglycerophosphate transport via ABC system (n-C12:0, periplasm)
   ATP [cytosol] + H2O [cytosol] + Phosphatidylglycerophosphate (didodecanoyl, n-C12:0) [cytosol] => ADP [cytosol] + H+ [cytosol] + Phosphate [cytosol] + Phosphatidylglycerophosphate (didodecanoyl, n-C12:0) [periplasm]
   Genes: WP_047877405.1 or WP_047879456.1

141. Phosphatidylglycerophosphate transport via ABC system (n-C14:0, periplasm)
   ATP [cytosol] + H2O [cytosol] + Phosphatidylglycerophosphate (ditetradecanoyl, n-C14:0) [cytosol] => ADP [cytosol] + H+ [cytosol] + Phosphate [cytosol] + Phosphatidylglycerophosphate (ditetradecanoyl, n-C14:0) [periplasm]
   Genes: WP_047877405.1 or WP_047879456.1

142. Phosphatidylglycerophosphate transport via ABC system (n-C14:1, periplasm)
   ATP [cytosol] + H2O [cytosol] + Phosphatidylglycerophosphate (ditetradec-7-enoyl, n-C14:1) [cytosol] => ADP [cytosol] + H+ [cytosol] + Phosphate [cytosol] + Phosphatidylglycerophosphate (ditetradec-7-enoyl, n-C14:1) [periplasm]
   Genes: WP_047877405.1 or WP_047879456.1

143. Phosphatidylglycerophosphate transport via ABC system (n-C16:0, periplasm)
   ATP [cytosol] + H2O [cytosol] + Phosphatidylglycerophosphate (dihexadecanoyl, n-C16:0) [cytosol] => ADP [cytosol] + H+ [cytosol] + Phosphate [cytosol] + Phosphatidylglycerophosphate (dihexadecanoyl, n-C16:0) [periplasm]
   Genes: WP_047877405.1 or WP_047879456.1

144. Phosphatidylglycerophosphate transport via ABC system (n-C16:1, periplasm)
   ATP [cytosol] + H2O [cytosol] + Phosphatidylglycerophosphate (dihexadec-9-enoyl, n-C16:1) [cytosol] => ADP [cytosol] + H+ [cytosol] + Phosphate [cytosol] + Phosphatidylglycerophosphate (dihexadec-9-enoyl, n-C16:1) [periplasm]
   Genes: WP_047877405.1 or WP_047879456.1

145. Phosphatidylglycerophosphate transport via ABC system (n-C18:0, periplasm)
   ATP [cytosol] + H2O [cytosol] + Phosphatidylglycerophosphate (dioctadecanoyl, n-C18:0) [cytosol] => ADP [cytosol] + H+ [cytosol] + Phosphate [cytosol] + Phosphatidylglycerophosphate (dioctadecanoyl, n-C18:0) [periplasm]
   Genes: WP_047877405.1 or WP_047879456.1

146. Phosphatidylglycerophosphate transport via ABC system (n-C18:1, periplasm)
   ATP [cytosol] + H2O [cytosol] + Phosphatidylglycerophosphate (dioctadec-11-enoyl, n-C18:1) [cytosol] => ADP [cytosol] + H+ [cytosol] + Phosphate [cytosol] + Phosphatidylglycerophosphate (dioctadec-11-enoyl, n-C18:1) [periplasm]
   Genes: WP_047877405.1 or WP_047879456.1

147. L-phenylalanine reversible transport via proton symport (periplasm)
   H+ [periplasm] + L-Phenylalanine [periplasm] <=> H+ [cytosol] + L-Phenylalanine [cytosol]
   Genes: WP_047879212.1

148. Pantothenate sodium symporter (periplasm)
   Sodium [periplasm] + (R)-Pantothenate [periplasm] => Sodium [cytosol] + (R)-Pantothenate [cytosol]
   Genes: WP_047878428.1

149. H+/Propionate symporter (periplasm)
   H+ [periplasm] + Propionate (n-C3:0) [periplasm] => H+ [cytosol] + Propionate (n-C3:0) [cytosol]
   Genes: WP_047878385.1

150. Na+/Propionate symporter (periplasm)
   Sodium [periplasm] + Propionate (n-C3:0) [periplasm] => Sodium [cytosol] + Propionate (n-C3:0) [cytosol]
   Genes: WP_047876939.1 or WP_047878385.1

151. 3-phenylpropionate transport via proton symport, reversible (periplasm)
   H+ [periplasm] + Phenylpropanoate [periplasm] <=> H+ [cytosol] + Phenylpropanoate [cytosol]
   Genes: WP_047878420.1

152. L-proline transport via ABC system (periplasm)
   ATP [cytosol] + H2O [cytosol] + L-Proline [periplasm] => ADP [cytosol] + H+ [cytosol] + Phosphate [cytosol] + L-Proline [cytosol]
   Genes: (WP_047879593.1 and WP_047879594.1 and WP_047879618.1) or (WP_047877907.1 and WP_047877908.1 and WP_047877909.1 and WP_047878142.1)

153. L-proline reversible transport via proton symport (periplasm)
   H+ [periplasm] + L-Proline [periplasm] <=> H+ [cytosol] + L-Proline [cytosol]
   Genes: WP_047879006.1

154. L-Prolinylglycine (Pro-Gly) transport via ABC system (periplasm)
   ATP [cytosol] + H2O [cytosol] + L-Prolinylglycine [periplasm] => ADP [cytosol] + H+ [cytosol] + Phosphate [cytosol] + L-Prolinylglycine [cytosol]
   Genes: WP_047877180.1 and WP_047877181.1 and WP_047877184.1 and WP_047877655.1 and WP_047880826.1

155. Na+/Proline-L symporter (periplasm)
   Sodium [periplasm] + L-Proline [periplasm] => Sodium [cytosol] + L-Proline [cytosol]
   Genes: WP_047876939.1

156. Putrescine transport via ABC system (periplasm), EC 3.6.3.31
   ATP [cytosol] + H2O [cytosol] + Putrescine [periplasm] => ADP [cytosol] + H+ [cytosol] + Phosphate [cytosol] + Putrescine [cytosol]
   Genes: WP_047877989.1 or (WP_047878115.1 and WP_047878117.1 and WP_047878118.1 and WP_047878181.1)

157. Putrescine transport in via proton symport
   H+ [periplasm] + Putrescine [periplasm] => H+ [cytosol] + Putrescine [cytosol]
   Genes: WP_047879587.1

158. Pyridoxamine import
   Pyridoxamine [periplasm] => Pyridoxamine [cytosol]

159. Pyruvate transport via sodium symport
   Sodium [periplasm] + Pyruvate [periplasm] => Sodium [cytosol] + Pyruvate [cytosol]
   Genes: WP_047878385.1

160. D-ribose transport via ABC system (periplasm), EC 3.6.3.17
   ATP [cytosol] + H2O [cytosol] + D-Ribose [periplasm] => ADP [cytosol] + H+ [cytosol] + Phosphate [cytosol] + D-Ribose [cytosol]
   Genes: WP_047879796.1 and WP_047879797.1 and WP_047879798.1 and WP_047879799.1

161. Salmochelin S4 transport via ABC system periplasm
   ATP [cytosol] + H2O [cytosol] + Salmochelin-S4 [cytosol] => ADP [cytosol] + H+ [cytosol] + Phosphate [cytosol] + Salmochelin-S4 [periplasm]
   Genes: WP_047878992.1

162. Salicin transport via PEPPyr  periplasm
   Phosphoenolpyruvate [cytosol] + Salicin [periplasm] => Pyruvate [cytosol] + Salicin 6-phosphate [cytosol]

163. L-serine reversible transport via proton symport (periplasm)
   H+ [periplasm] + L-Serine [periplasm] <=> H+ [cytosol] + L-Serine [cytosol]
   Genes: WP_047878054.1 or WP_047881125.1

164. L-serine via sodium symport (periplasm)
   Sodium [periplasm] + L-Serine [periplasm] => Sodium [cytosol] + L-Serine [cytosol]
   Genes: WP_047880002.1

165. D-tartrate transport via proton symport (3 H) (periplasm)
   3 H+ [periplasm] + D-tartrate [periplasm] => 3 H+ [cytosol] + D-tartrate [cytosol]
   Genes: WP_047877153.1

166. Taurine transport via ABC system (periplasm), EC 3.6.3.36
   ATP [cytosol] + H2O [cytosol] + Taurine [periplasm] => ADP [cytosol] + H+ [cytosol] + Phosphate [cytosol] + Taurine [cytosol]

167. Thiamine transport via ABC system (periplasm)
   ATP [cytosol] + H2O [cytosol] + Thiamin [periplasm] => ADP [cytosol] + H+ [cytosol] + Phosphate [cytosol] + Thiamin [cytosol]
   Genes: WP_047880931.1 and WP_047880932.1 and WP_047880933.1

168. Thymidine transport in via proton symport (periplasm)
   H+ [periplasm] + Thymidine [periplasm] <=> H+ [cytosol] + Thymidine [cytosol]
   Genes: WP_047879131.1

169. Trehalose transport via PEP:Pyr PTS (periplasm), EC 2.7.1.69
   Phosphoenolpyruvate [cytosol] + Trehalose [periplasm] => Pyruvate [cytosol] + Alpha,alpha'-Trehalose 6-phosphate [cytosol]

170. L-tryptophan reversible transport via proton symport (periplasm)
   H+ [periplasm] + L-Tryptophan [periplasm] <=> H+ [cytosol] + L-Tryptophan [cytosol]
   Genes: WP_047877558.1 or WP_047879212.1

171. L-tyrosine reversible transport via proton symport (periplasm)
   H+ [periplasm] + L-Tyrosine [periplasm] <=> H+ [cytosol] + L-Tyrosine [cytosol]
   Genes: WP_047877205.1 or WP_047879212.1

172. Urea transport via facilitate diffusion (periplasm)
   Urea [periplasm] <=> Urea [cytosol]
   Genes: WP_047877809.1

173. Uridine transport in via proton symport (periplasm)
   H+ [periplasm] + Uridine [periplasm] <=> H+ [cytosol] + Uridine [cytosol]
   Genes: WP_047879131.1

174. L-valine transport via ABC system (periplasm)
   ATP [cytosol] + H2O [cytosol] + L-Valine [periplasm] => ADP [cytosol] + H+ [cytosol] + Phosphate [cytosol] + L-Valine [cytosol]
   Genes: WP_047877907.1 and WP_047877908.1 and WP_047877909.1 and WP_047878142.1

175. L-valine reversible transport via proton symport (periplasm)
   H+ [periplasm] + L-Valine [periplasm] <=> H+ [cytosol] + L-Valine [cytosol]
   Genes: WP_084722318.1

176. Xanthine transport in via proton symport (periplasm)
   H+ [periplasm] + Xanthine [periplasm] => H+ [cytosol] + Xanthine [cytosol]
   Genes: WP_047877760.1

177. Zinc transport out via antiport (periplasm)
   Zinc [cytosol] + H+ [periplasm] + Potassium [periplasm] => H+ [cytosol] + Potassium [cytosol] + Zinc [periplasm]
   Genes: WP_047879539.1 and WP_047879859.1 and WP_047879860.1 and WP_047880402.1

178. Arsenate reversible transport via symport (periplasm)
   H+ [periplasm] + Arsenate [periplasm] <=> Arsenate [cytosol] + H+ [cytosol]

179. Arsenate transporter via sodium antiport (periplasm)
   Arsenate [cytosol] + Sodium [periplasm] => Sodium [cytosol] + Arsenate [periplasm]
   Genes: WP_047879041.1

180. L-cysteine export via ABC system (cytoplasm to periplasm), EC 3.6.3.21
   ATP [cytosol] + L-Cysteine [cytosol] + H2O [cytosol] => ADP [cytosol] + H+ [cytosol] + Phosphate [cytosol] + L-Cysteine [periplasm]
   Genes: WP_047877170.1 and WP_047877171.1

181. L-cysteine uptake via ABC system (periplasm), EC 3.6.3.21
   ATP [cytosol] + H2O [cytosol] + L-Cysteine [periplasm] => ADP [cytosol] + L-Cysteine [cytosol] + H+ [cytosol] + Phosphate [cytosol]
   Genes: WP_047880856.1 and WP_047880857.1 and WP_047880858.1

182. L-cysteine export via facilitated transport
   L-Cysteine [cytosol] => L-Cysteine [periplasm]
   Genes: WP_047879324.1

183. D-arabinose transport via proton symport (periplasm)
   H+ [periplasm] + D Arabinose [periplasm] => H+ [cytosol] + D Arabinose [cytosol]
   Genes: WP_047881026.1

184. D-arabinose transport via proton antiport (periplasm)
   H+ [periplasm] + D Arabinose [cytosol] => H+ [cytosol] + D Arabinose [periplasm]
   Genes: WP_047878006.1 or WP_047879887.1

185. Iron (II) transport via ABC system (GTP) (periplasm)
   GTP [cytosol] + H2O [cytosol] + Fe2+ [periplasm] => Fe2+ [cytosol] + GDP [cytosol] + H+ [cytosol] + Phosphate [cytosol]
   Genes: WP_047878319.1

186. Iron(II) transport out via antiport (periplasm)
   Fe2+ [cytosol] + H+ [periplasm] + Potassium [periplasm] => H+ [cytosol] + Potassium [cytosol] + Fe2+ [periplasm]
   Genes: WP_047879539.1 and WP_047879859.1 and WP_047879860.1 and WP_047880402.1

187. Formate transport via proton symport (uptake only, periplasm)
   Formate [periplasm] + H+ [periplasm] => Formate [cytosol] + H+ [cytosol]
   Genes: WP_047877435.1

188. Formate transport via diffusion (cytoplasm to periplasm)
   Formate [cytosol] => Formate [periplasm]
   Genes: WP_047877435.1

189. Oxalate:Formate antiporter (periplasm)
   Formate [cytosol] + Oxalate [periplasm] <=> Oxalate [cytosol] + Formate [periplasm]
   Genes: WP_047877912.1

190. Indole transport via proton symport, irreversible (periplasm)
   H+ [cytosol] + Indole [cytosol] => H+ [periplasm] + Indole [periplasm]
   Genes: WP_047877381.1 or WP_084722184.1 or (WP_047877381.1 and WP_047878083.1) or (WP_047877381.1 and WP_047878083.1 and WP_047881005.1)

191. Indole transport via proton symport, reversible (periplasm)
   H+ [periplasm] + Indole [periplasm] <=> H+ [cytosol] + Indole [cytosol]
   Genes: WP_047877558.1

192. Melibiose transport in via symport (periplasm)
   H+ [periplasm] + Melibiose [periplasm] => H+ [cytosol] + Melibiose [cytosol]

193. Melibiose transport in via antiport (periplasm)
   Melibiose [cytosol] + H+ [periplasm] => H+ [cytosol] + Melibiose [periplasm]
   Genes: WP_047879887.1

194. Spermidine transport via ABC system (periplasm), EC 3.6.3.31
   ATP [cytosol] + H2O [cytosol] + Spermidine [periplasm] => ADP [cytosol] + H+ [cytosol] + Phosphate [cytosol] + Spermidine [cytosol]
   Genes: WP_047878115.1 and WP_047878117.1 and WP_047878118.1 and WP_047878181.1

195. Spermidine transport out via proton antiport (periplasm)
   Spermidine [cytosol] + H+ [periplasm] => H+ [cytosol] + Spermidine [periplasm]

196. L-threonine efflux transport via proton antiport (periplasm)
   L-Threonine [cytosol] + H+ [periplasm] => H+ [cytosol] + L-Threonine [periplasm]
   Genes: WP_047877632.1

197. L-threonine  via sodium symport (periplasm)
   Sodium [periplasm] + L-Threonine [periplasm] => Sodium [cytosol] + L-Threonine [cytosol]
   Genes: WP_047880002.1